Mycolic acid biosynthesis in Amycolatopsis methanolica 239

Class: Lipid metabolism. Proteins placed by automatic annotation (unreviewed entries).

Member: enoyl-[acyl-carrier-protein] reductase (NADH) (EC 1.3.1.9). Genes: inhA (AMETH_3039, A0A076MVU7)
  a 2,3-saturated acyl-[ACP] + NAD(+) = a (2E)-enoyl-[ACP] + NADH + H(+) [RHEA:10240]
